MapMan bin: Cytoskeleton organisation > actin and tubulin folding > CCT chaperonin folding complex > subunit beta (CCT2)
Species: Solanum tuberosum
Database: MapMan bin assignment (PLAZA 5.0)
Identifier: 20.3.1.2
Parent bin: Cytoskeleton organisation > actin and tubulin folding > CCT chaperonin folding complex

Genes assigned to this bin (1):
- PGSC0003DMG400019637
